# RNA biosynthesis > transcriptional regulation > bZIP  transcription factor superfamily > transcription factor (HY5)

Organism: Glycine max
Source: MapMan bin assignment (MapMan store resource 533)

Genes assigned to this bin (4):
- LOC100783826 (transcription factor HY5-like)
- BZIP36 (bZIP transcription factor bZIP36)
- STF2 (transcription factor STF2)
- BZIP69 (bZIP transcription factor bZIP69)

Identifier: 15.5.4.3
Parent bin: RNA biosynthesis > transcriptional regulation > bZIP  transcription factor superfamily
